Ubiquinone biosynthesis in Cupriavidus metallidurans CH34

Class: Cofactor biosynthesis. Proteins placed by automatic annotation (unreviewed entries).

Member: 3-demethylubiquinol 3-O-methyltransferase (EC 2.1.1.64); 2-polyprenyl-6-hydroxyphenol methylase (EC 2.1.1.222). Genes: ubiG (Rmet_0711, Q1LQH9)
  a 3-demethylubiquinol + S-adenosyl-L-methionine = a ubiquinol + S-adenosyl-L-homocysteine + H(+) [RHEA:44380]
  a 3-(all-trans-polyprenyl)benzene-1,2-diol + S-adenosyl-L-methionine = a 2-methoxy-6-(all-trans-polyprenyl)phenol + S-adenosyl-L-homocysteine + H(+) [RHEA:31411]
Other members. Genes: ubiU (Rmet_4940, Q1LDH4), ubiV (Rmet_4939, Q1LDH5), ubiT (Rmet_4938, Q1LDH6), Rmet_3191 (Q1LIG3), ubiH (Rmet_0430, Q1LRB0), ubiB (Rmet_0374, Q1LRG6), ubiJ (Rmet_0373, Q1LRG7), ubiK (Rmet_0238, Q1LRV2)
